Organism: Rattus norvegicus (translated from human by orthology)
Evidence: text mining, prediction, high-throughput screens or automatic expansion of pathway diagrams; not curated as such by hand

Text-mined or predicted regulation:
- Transcription factors without a cited paper, each regulates transcription of [this gene product]: A0A8I5ZMQ8 [PAZAR, DoRothEA confidence D]

Target: A0A8I5ZWR1
Identifier: A0A8I5ZWR1